# Photosynthesis > photophosphorylation > photosystem II > repair and reassembly cycle

Organism: Carica papaya
Source: MapMan bin assignment (PLAZA 5.0)

Photosynthesis > photophosphorylation > photosystem II > repair and reassembly cycle > protease (FtsH1/5) (1):
Cpa.g.sc26.216

Photosynthesis > photophosphorylation > photosystem II > repair and reassembly cycle > stabilizing factor (ELIP) (1):
Cpa.g.sc44.124

Photosynthesis > photophosphorylation > photosystem II > repair and reassembly cycle > repair factor (PPL1) (1):
Cpa.g.sc1.346

Photosynthesis > photophosphorylation > photosystem II > repair and reassembly cycle > photoprotective factor (MPH1) (1):
- Cpa.g.sc188.4

Photosynthesis > photophosphorylation > photosystem II > repair and reassembly cycle > assembly factor (HHL1) (1):
- Cpa.g.c30628.2

Photosynthesis > photophosphorylation > photosystem II > repair and reassembly cycle > assembly factor (MET1) (1):
- Cpa.g.sc119.36

Photosynthesis > photophosphorylation > photosystem II > repair and reassembly cycle > assembly factor (CYP38) (1):
- Cpa.g.sc186.15

Photosynthesis > photophosphorylation > photosystem II > repair and reassembly cycle > assembly factor (LQY1) (1):
Cpa.g.sc1059.4

Identifier: 1.1.1.4
Parent bin: Photosynthesis > photophosphorylation > photosystem II
Child terms with annotated genes: Photosynthesis > photophosphorylation > photosystem II > repair and reassembly cycle > protease (FtsH1/5) (1); Photosynthesis > photophosphorylation > photosystem II > repair and reassembly cycle > stabilizing factor (ELIP) (1); Photosynthesis > photophosphorylation > photosystem II > repair and reassembly cycle > repair factor (PPL1) (1); Photosynthesis > photophosphorylation > photosystem II > repair and reassembly cycle > photoprotective factor (MPH1) (1); Photosynthesis > photophosphorylation > photosystem II > repair and reassembly cycle > assembly factor (HHL1) (1); Photosynthesis > photophosphorylation > photosystem II > repair and reassembly cycle > assembly factor (MET1) (1); Photosynthesis > photophosphorylation > photosystem II > repair and reassembly cycle > assembly factor (CYP38) (1); Photosynthesis > photophosphorylation > photosystem II > repair and reassembly cycle > assembly factor (LQY1) (1)
